MapMan bin: Chromatin organisation > DNA methylation
Species: Beta vulgaris
Database: MapMan bin assignment (PLAZA 5.0)
Identifier: 12.5
Parent bin: Chromatin organisation
Child terms with annotated genes: Chromatin organisation > DNA methylation > RNA-directed DNA methylation (RdDM) pathway (35); Chromatin organisation > DNA methylation > RNA-independent DNA methylation (16); Chromatin organisation > DNA methylation > ROS1-mediated DNA demethylation (9); Chromatin organisation > DNA methylation > cytosine methylation reader activities (7)

Chromatin organisation > DNA methylation > RNA-directed DNA methylation (RdDM) pathway (35):
EL10Ac4g09741 EL10Ac6g13553 EL10Ac4g08807 EL10Ac7g16663 EL10Ac3g05280 EL10Ac5g10723 EL10Ac5g10792 EL10Ac1g02083 EL10As8g23872 EL10Ac2g03138 EL10Ac3g06683 EL10Ac6g13700 EL10Ac9g21454 EL10Ac2g04736 EL10Ac5g10722 EL10Ac9g22076 EL10Ac4g08278 EL10Ac9g21648 EL10Ac2g03988 EL10Ac9g21216 EL10Ac4g08821 EL10Ac4g07760 EL10Ac9g22361 EL10Ac6g15030 EL10Ac5g11361
EL10Ac7g16028 EL10Ac3g07385 EL10Ac5g10615 EL10Ac9g21686 EL10Ac9g22823 EL10Ac4g08816 EL10Ac1g01061 EL10As8g23852 EL10Ac7g15870 EL10Ac2g04901

Chromatin organisation > DNA methylation > RNA-independent DNA methylation (16):
EL10Ac5g12300, EL10Ac5g11989, EL10Ac4g10341, EL10Ac5g10613, EL10Ac6g14940, EL10Ac6g15749, EL10As5g23534, EL10Ac8g19304, EL10Ac3g05097, EL10Ac3g05926, EL10Ac5g12299, EL10Ac4g08256, EL10Ac8g18295, EL10Ac4g07647, EL10Ac9g21962, EL10Ac5g11281

Chromatin organisation > DNA methylation > ROS1-mediated DNA demethylation (9):
EL10Ac2g03684, EL10Ac4g07826, EL10Ac4g08943, EL10Ac4g09334, EL10Ac5g11237, EL10Ac5g12151, EL10Ac7g15965, EL10Ac7g16995, EL10Ac9g21080

Chromatin organisation > DNA methylation > cytosine methylation reader activities (7):
EL10Ac1g02087, EL10Ac2g03640, EL10Ac4g08969, EL10Ac7g16022, EL10Ac7g16276, EL10Ac7g17190, EL10Ac8g18685
